TCA cycle in Gordonia westfalica DSM 44215
Subsystem of EMBL GEMs Gordonia westfalica DSM 44215, a genome-scale metabolic model of Gordonia westfalica DSM 44215. It holds 3 reactions and 6 genes.
The model file names no subsystems; reactions are grouped by the subsystem or pathway that their identifiers have in BiGG, VMH, KEGG or MetaCyc, so a group may be only a fragment of its pathway.

1. Pyruvate carboxylase, EC 6.4.1.1
   ATP + Bicarbonate + Pyruvate -> ADP + H+ + Oxaloacetate + Phosphate  (cytosol)
   Genes: WP_074849118.1 or WP_074850160.1 or WP_074851119.1

2. Pyruvate dehydrogenase (dihydrolipoamide dehydrogenase) reversible, EC 1.8.1.4
   NAD+ + Dihydrolipoamide -> H+ + NADH + Lipoamide  (cytosol)
   Genes: WP_074851723.1 or (WP_074850177.1 and WP_074853296.1)

3. Oxoglutarate dehydrogenase (lipoamide), EC 1.2.4.2
   2-Oxoglutarate + H+ + Lipoamide <-> CO2 + S Succinyldihydrolipoamide  (cytosol)